Purine nucleoside salvage in Massilia timonae CCUG 45783

Class: Purine metabolism. Proteins placed by automatic annotation (unreviewed entries).

Other members. Genes: HMPREF9710_03401 (K9DE71)
